EMBL GEMs Humibacter albus DSM 18994: Vitamins and Cofactor Biosynthesis
Organism: Humibacter albus DSM 18994
3 reactions and 3 genes.
The model file names no subsystems; reactions are grouped by the subsystem or pathway that their identifiers have in BiGG, VMH, KEGG or MetaCyc, so a group may be only a fragment of its pathway.

- CoA + H2O -> 2 H+ + Pantetheine 4'-phosphate + Adenosine 3',5'-bisphosphate in the cytosol. Acyl Carrier Protein Synthase (EC 3.6.1.-), encoded by WP_022899049.1.
- 2-C-methyl-D-erythritol 2,4-cyclodiphosphate + H+ + Ferredoxin (reduced form 4:2) -> 1-hydroxy-2-methyl-2-(E)-butenyl 4-diphosphate + H2O + Ferredoxin (oxidized form 4:2) in the cytosol. 2C-methyl-D-erythritol 2,4 cyclodiphosphate dehydratase, encoded by WP_026940421.1.
- D-4'-Phosphopantothenate + CTP + L-Cysteine -> N-((R)-4-Phosphopantothenoyl)-L-cysteine + CDP + H+ + Phosphate in the cytosol. Phosphopantothenate-cysteine ligase (EC 6.3.2.5), encoded by WP_026939833.1.

Genes: WP_022899049.1, WP_026940421.1, WP_026939833.1